Redox homeostasis > glutathione-based redox regulation > glutathione biosynthesis > glutathione synthetase (GS)
Trochodendron aralioides, MapMan bin assignment (PLAZA 5.0)

Identifier: 10.3.1.2
Parent bin: Redox homeostasis > glutathione-based redox regulation > glutathione biosynthesis

Genes assigned to this bin (3):
- TAR365G0614
- TAR636G1925
- TAR636G2499
